Organism: Aegilops tauschii
Source: MapMan bin assignment (PLAZA 5.0)

Genes assigned to this bin (9):
AET3Gv20320700, AET1Gv20355800, AET5Gv20344900, AET5Gv20131000, AET5Gv20083000, AET6Gv20636300, AET5Gv20603200, AET5Gv20877700, AET2Gv20941800

MapMan bin: Solute transport > carrier-mediated transport > APC superfamily > APC family > cationic amino acid transporter (CAT)
Identifier: 24.2.3.5.2
Parent bin: Solute transport > carrier-mediated transport > APC superfamily > APC family
